One subsystem of 1577792.3 (emmamglass/ProbioticsAndWomensHealth), a genome-scale metabolic model of Terrisporobacter othiniensis: 9 reactions and 4 genes.
The model file names no subsystems; reactions are grouped by the subsystem or pathway that their identifiers have in BiGG, VMH, KEGG or MetaCyc, so a group may be only a fragment of its pathway.
Gene identifiers with a prefix, such as rhj:HZY79_16025, appear to be sequence matches in KEGG and can belong to other species.

reaction | equation | compartment | EC | gene rule | PMID
3-Hydroxy-2-methylpropanoate:NAD+ oxidoreductase | (2R)-3-hydroxy-2-methylpropanoate + NAD <=> (2S)-2-methyl-3-oxopropanoate + NADH + H+ | cytosol | 1.1.1.31, 1.1.1.35 | rhj:HZY79_16025 | -
Valine Transaminase | L-Valine + 2-Oxoglutarate <=> L-Glutamate + 3-Methyl-2-oxobutanoate | cytosol | 2.6.1.42, 2.6.1.6 | rgn:RGna_05825 | -
Isoleucine Transaminase | L-Isoleucine + 2-Oxoglutarate <=> L-Glutamate + 3MOP | cytosol | 2.6.1.42 | rgn:RGna_05825 | -
BRANCHED-CHAINAMINOTRANSFERLEU-RXN | L-Leucine + 2-Oxoglutarate <=> L-Glutamate + 4MOP | cytosol | 2.6.1.42, 2.6.1.6, 2.6.1.67 | rgn:RGna_05825 | -
3-methyl-2-oxobutanoate dehydrogenase, 4-Methyl-2-oxopentanoate transforming | 4MOP + TPP + H+ <=> 3-Methyl-1-hydroxybutyl-TPP + CO2 | cytosol | 1.2.4.4 | nba:CUN60_05185 | -
3-methyl-2-oxobutanoate dehydrogenase, 3-Methyl-2-oxopentanoate transforming | 3MOP + TPP + H+ <=> 2-Methyl-1-hydroxybutyl-TPP + CO2 | cytosol | 1.2.4.4 | nba:CUN60_05185 | -
3-methyl-2-oxobutanoate dehydrogenase | TPP + H+ + 3-Methyl-2-oxobutanoate <=> CO2 + 2-Methyl-1-hydroxypropyl-TPP | cytosol | 1.2.4.4 | nba:CUN60_05185 | -
3-methyl-2-oxobutanoate dehydrogenase, 2-Methyl-1-hydroxypropyl-ThPP transforming | 2-Methyl-1-hydroxypropyl-TPP + Lipoamide <=> TPP + S-(2-Methylpropionyl)-dihydrolipoamide | cytosol | 1.2.4.4 | nba:CUN60_05185 | -
(S)-Methylmalonate semialdehyde:NAD+ oxidoreductase | 3-Oxo-2-methylpropanoate + H2O + NAD <=> Methylmalonate + NADH + 2 H+ | cytosol | 1.2.1.3 | psor:RSJ16_04475 | -

Genes: nba:CUN60_05185, rhj:HZY79_16025, rgn:RGna_05825, psor:RSJ16_04475

Subsystem: Valine, leucine and isoleucine degradation